Organism: Mus musculus (translated from human by orthology)

Regulation collected from pathway and interaction resources:
1. Cdk1 (Cyclin-dependent kinase 1) inhibits [this gene product] [HPRD, PhosphoSite, REACH, RLIMS-P, SIGNOR, Sparser, iPTMnet, phosphoELM; PMID 23602554, 24586870, 24623419, 26667483, 27815502, 28122869, 32209571, 32375558, 34238351]
2. Cdk2 (Cyclin-dependent kinase 2) acts on [this gene product] [HPRD, PhosphoSite, REACH, RLIMS-P, Sparser, iPTMnet, phosphoELM; PMID 24623419, 26667483, 27815502, 29698322, 30039733, 34238351]
3. Signalling regulators without a cited paper, each activates [this gene product]: Tnf [Wang]
4. Foxp3 (Forkhead box protein P3) regulates transcription of [this gene product] [HTRIdb; PMID 20554955]
5. Phosphorylation at Ser279 by Map3k13 [PhosphoSite]
6. Phosphorylation at Thr310 by Map3k13 [PhosphoSite]
7. Phosphorylation at Thr634 by Cdk1 [HPRD, PhosphoSite, REACH, RLIMS-P, SIGNOR, Sparser, phosphoELM; PMID 23602554, 24586870, 24623419, 26667483, 27815502, 28122869, 32209571, 32375558, 34238351]; Cdk2 [HPRD, PhosphoSite, REACH, RLIMS-P, Sparser, phosphoELM; PMID 24623419, 26667483, 27815502, 29698322, 30039733, 34238351]; Map3k13 [PhosphoSite]
8. Binding partners, no direction known: Dcaf1 [HINT, Lit-BM-17; PMID 23677995, 24336198, 22362772]; [this gene product] [DIP, HINT, InnateDB, IntAct; PMID 22056990, 24141705, 24217394, 25267621, 25288794, 25423367, 25760601, 26294762, 26431200, 30305425, 31375673, 32576829, 33531504, 33988981, 34492268, 34641952, 35801923, 37233733, 37930833, 38710701, 24753578]

Target: Samhd1
Identifier: Q60710
Protein name: Deoxynucleoside triphosphate triphosphohydrolase SAMHD1